Tetracycline biosynthesis in Nectria haematococca (strain 77-13-4 / ATCC MYA-4622 / FGSC 9596 / MPVI)
Subsystem of Path2Models BMID000000141329, a genome-scale metabolic model of Nectria haematococca (strain 77-13-4 / ATCC MYA-4622 / FGSC 9596 / MPVI). It holds 1 reaction and 1 gene.
The model assigns no subsystems; reactions are grouped by the KEGG pathway of their KEGG reaction, so a group may be only a fragment of its pathway. Arrows are two-way because the pipeline did not curate directions.

1. Acetyl-CoA:carbon-dioxide ligase (ADP-forming), EC 6.4.1.2
   H(+) + malonyl-CoA(5-) + ADP + phosphate <=> acetyl-CoA(4-) + ATP + bicarbonate  (intracellular)
   Genes: NECHADRAFT_60541